LRCH1
Organism: Homo sapiens
Evidence: text mining, prediction, high-throughput screens or automatic expansion of pathway diagrams; not curated as such by hand
Identifier: Q9Y2L9
Protein name: Leucine-rich repeat and calponin homology domain-containing protein 1

Text-mined or predicted regulation:
AR (Androgen receptor) regulates transcription of LRCH1 [HTRIdb, ReMap, DoRothEA confidence D; PMID 20610535]
Transcription factors without a cited paper, each regulates transcription of LRCH1: ATF2, BATF, BCL11A, CDX2, CEBPB, CREM, ETV1, FOXA2, FOXO1, GATA1, GATA6, HNF1B, JUNB, MYB, MYOD1, NCOA2, NCOA3, NFIC, ONECUT1, PAX5, PBX3, PGR, POU2F2, PROX1, RELA, RUNX1, RUNX3, SIX2, SP1, TBX21, TCF7, TERF1, TERF2, TFAP2A, TFAP4, YY1, ZNF175 [ReMap, DoRothEA confidence D]; CEBPA, FOXA1, GATA2, GATA3, SPI1, STAT1, TAL1, TFAP2C [PAZAR, ReMap, DoRothEA confidence B]; CTCF, E2F4, EGR1, ESR1, FOS, HNF4A, SOX2 [PAZAR, DoRothEA confidence D]; EBF1, FOXP1, HBP1, KMT2A, MEF2A, TCF12 [ARACNe-GTEx, ReMap, DoRothEA confidence C]; ETS1 [ARACNe-GTEx, PAZAR, DoRothEA confidence D]; MITF [ARACNe-GTEx, PAZAR, ReMap, DoRothEA confidence B]